Organism: Bacillus selenitireducens MLS10, genome GCF_000093085.1 (Bacilli); 6 of 12 orthologous groups of one pathway present.

- MenH, 2-succinyl-6-hydroxy-2,4-cyclohexadiene-1-carboxylate synthase (COG0596; EC 4.2.99.20): BSEL_RS01380 (WP_013171229.1, 319 aa), BSEL_RS01610 (WP_013171269.1, 328 aa), BSEL_RS01745 (WP_013171296.1, 271 aa), BSEL_RS13030 (WP_013173490.1, 261 aa)
  5-enolpyruvoyl-6-hydroxy-2-succinyl-cyclohex-3-ene-1-carboxylate = (1R,6R)-6-hydroxy-2-succinyl-cyclohexa-2,4-diene-1-carboxylate + pyruvate
- MenE/FadK, O-succinylbenzoic acid-CoA ligase (COG0318; EC 6.2.1.26): BSEL_RS07205 (WP_013172327.1, 566 aa), BSEL_RS07210 (WP_013172328.1, 564 aa), BSEL_RS14425 (WP_013173741.1, 535 aa)
  2-succinylbenzoate + ATP + CoA = 2-succinylbenzoyl-CoA + AMP + diphosphate
- FadM, 1,4-dihydroxy-2-naphthoyl-CoA hydrolase (COG0824; EC 3.1.2.28): BSEL_RS07275 (WP_013172341.1, 153 aa), BSEL_RS09610 (WP_013172804.1, 140 aa)
  1,4-dihydroxy-2-naphthoyl-CoA + H2O = 1,4-dihydroxy-2-naphthoate + CoA + H(+)
- MqnA, Chorismate dehydratase (COG1427; EC 4.2.1.151): BSEL_RS10875 (WP_013173059.1, 291 aa)
  chorismate = 3-[(1-carboxyvinyl)-oxy]benzoate + H2O
- MtnN, Futalosine hydrolase (COG0775; EC 3.2.2.26): BSEL_RS02525 (WP_013171445.1, 213 aa), BSEL_RS12355 (WP_013173355.1, 233 aa)
  futalosine + H2O = dehypoxanthine futalosine + hypoxanthine
- MqnD, 1,4-dihydroxy-6-naphtoate synthase (COG2107; EC 4.1.-.-): BSEL_RS02530 (WP_013171446.1, 281 aa)
Not found in this genome: MenF (COG1169), MenD (COG1165), MenC (COG1441), MenB (COG0447), MenA (COG1575), Add (COG1816)

Pathway or system: Menaquinone biosynthesis.
